# Protein biosynthesis > ribosome biogenesis > large ribosomal subunit (LSU) > LSU processome > pre-60S ribosomal subunit nuclear export > NOC export complexes > component NOC3

Organism: Asparagus officinalis
Source: MapMan bin assignment (PLAZA 5.0)

Genes assigned to this bin (1):
- evm.TU.AsparagusV1_06.78.V1.1

Identifier: 17.1.2.2.2.1.3
Parent bin: Protein biosynthesis > ribosome biogenesis > large ribosomal subunit (LSU) > LSU processome > pre-60S ribosomal subunit nuclear export > NOC export complexes
